One subsystem of EMBL GEMs Pseudoalteromonas ulvae TC14, a genome-scale metabolic model of Pseudoalteromonas ulvae TC14: 6 reactions and 5 genes.
The model file names no subsystems; reactions are grouped by the subsystem or pathway that their identifiers have in BiGG, VMH, KEGG or MetaCyc, so a group may be only a fragment of its pathway.

reaction | equation | compartment | EC | gene rule | PMID
4 Hydroxyphenylpyruvateoxygen oxidoreductase | 3-(4-Hydroxyphenyl)pyruvate + O2 -> CO2 + Homogentisate | cytosol | 1.13.11.27 | WP_086742759.1 | -
Homogentisateoxygen 1 2 oxidoreductase  decyclizing | O2 + Homogentisate -> H+ + 4 Maleylacetoacetate | cytosol | 1.13.11.5 | WP_086742166.1 | -
Maleylacetoacetate isomerase | 4 Maleylacetoacetate -> 4 Fumarylacetoacetate | cytosol | 5.2.1.2 | WP_086742167.1 | -
Fumarylacetoacetase | H2O + 4 Fumarylacetoacetate -> Acetoacetate + Fumarate + H+ | cytosol | 3.7.1.2 | WP_086742758.1 | -
2-hydroxyhepta-2,4-diene-1,7-dioate isomerase | 2-Hydroxyhepta-2-4-dienedioate <-> 2-Oxohept-3-ene-1,7-dioate | cytosol | - | WP_086745950.1 | -
2-oxo-hept-3-ene-1,7-dioate hydratase | H2O + 2-Oxohept-3-ene-1,7-dioate -> 2,4-Dihydroxyhept-2-enedioate | cytosol | 4.2.1.- | - | -

Genes: WP_086742759.1, WP_086742758.1, WP_086742166.1, WP_086745950.1, WP_086742167.1

Subsystem: Tyrosine metabolism